One subsystem of EMBL GEMs Lactobacillus hayakitensis DSM 18933 JCM 14209, a genome-scale metabolic model of Lactobacillus hayakitensis DSM 18933 JCM 14209: 43 reactions and 13 genes.
The model file names no subsystems; reactions are grouped by the subsystem or pathway that their identifiers have in BiGG, VMH, KEGG or MetaCyc, so a group may be only a fragment of its pathway.

1. 2-Acyl-sn-glycero-3-phosphatidate (n-C14:0) transporter via facilitated diffusion (periplasm)
   2-tetradecanoyl-sn-glycerol 3-phosphate [periplasm] => 2-tetradecanoyl-sn-glycerol 3-phosphate [cytosol]

2. 2-Acyl-sn-glycero-3-phosphatidate (n-C16:0) transporter via facilitated diffusion (periplasm)
   2-hexadecanoyl-sn-glycerol 3-phosphate [periplasm] => 2-hexadecanoyl-sn-glycerol 3-phosphate [cytosol]

3. 2-Acyl-sn-glycero-3-phosphatidate (n-C18:0) transporter via facilitated diffusion (periplasm)
   2-octadecanoyl-sn-glycerol 3-phosphate [periplasm] => 2-octadecanoyl-sn-glycerol 3-phosphate [cytosol]

4. 2-Acyl-sn-glycero-3-phosphatidate (n-C18:1) transporter via facilitated diffusion (periplasm)
   2-octadec-11-enoyl-sn-glycerol 3-phosphate [periplasm] => 2-octadec-11-enoyl-sn-glycerol 3-phosphate [cytosol]

5. 2-Acyl-sn-glycero-3-phosphoethanolamine (n-C14:0) transporter via facilitated diffusion (periplasm)
   2-Acyl-sn-glycero-3-phosphoethanolamine (n-C14:0) [periplasm] => 2-Acyl-sn-glycero-3-phosphoethanolamine (n-C14:0) [cytosol]

6. 2-Acyl-sn-glycero-3-phosphoethanolamine (n-C14:1) transporter via facilitated diffusion (periplasm)
   2-Acyl-sn-glycero-3-phosphoethanolamine (n-C14:1) [periplasm] => 2-Acyl-sn-glycero-3-phosphoethanolamine (n-C14:1) [cytosol]

7. 2-Acyl-sn-glycero-3-phosphoethanolamine (n-C16:0) transporter via facilitated diffusion (periplasm)
   2-Acyl-sn-glycero-3-phosphoethanolamine (n-C16:0) [periplasm] => 2-Acyl-sn-glycero-3-phosphoethanolamine (n-C16:0) [cytosol]

8. 2-Acyl-sn-glycero-3-phosphoethanolamine (n-C16:1) transporter via facilitated diffusion (periplasm)
   2-Acyl-sn-glycero-3-phosphoethanolamine (n-C16:1) [periplasm] => 2-Acyl-sn-glycero-3-phosphoethanolamine (n-C16:1) [cytosol]

9. 2-Acyl-sn-glycero-3-phosphoethanolamine (n-C18:0) transporter via facilitated diffusion (periplasm)
   2-Acyl-sn-glycero-3-phosphoethanolamine (n-C18:0) [periplasm] => 2-Acyl-sn-glycero-3-phosphoethanolamine (n-C18:0) [cytosol]

10. 2-Acyl-sn-glycero-3-phosphoethanolamine (n-C18:1) transporter via facilitated diffusion (periplasm)
   2-Acyl-sn-glycero-3-phosphoethanolamine (n-C18:1) [periplasm] => 2-Acyl-sn-glycero-3-phosphoethanolamine (n-C18:1) [cytosol]

11. 2-Acyl-sn-glycero-3-phosphoglycerol (n-C12:0) transporter via facilitated diffusion (periplasm)
   2-Acyl-sn-glycero-3-phosphoglycerol (n-C12:0) [periplasm] => 2-Acyl-sn-glycero-3-phosphoglycerol (n-C12:0) [cytosol]

12. 2-Acyl-sn-glycero-3-phosphoglycerol (n-C16:0) transporter via facilitated diffusion (periplasm)
   2-Acyl-sn-glycero-3-phosphoglycerol (n-C16:0) [periplasm] => 2-Acyl-sn-glycero-3-phosphoglycerol (n-C16:0) [cytosol]

13. 2-Acyl-sn-glycero-3-phosphoglycerol (n-C16:1) transporter via facilitated diffusion (periplasm)
   2-Acyl-sn-glycero-3-phosphoglycerol (n-C16:1) [periplasm] => 2-Acyl-sn-glycero-3-phosphoglycerol (n-C16:1) [cytosol]

14. 4 hydroxyphenylacetate transport in via proton symport periplasm
   H+ [periplasm] + 4-Hydroxyphenylacetate [periplasm] => H+ [cytosol] + 4-Hydroxyphenylacetate [cytosol]
   Genes: WP_025022409.1

15. L-alanine transport in via proton symport (periplasm)
   L-Alanine [periplasm] + H+ [periplasm] => L-Alanine [cytosol] + H+ [cytosol]
   Genes: WP_025022562.1

16. L-aspartate transport in via proton symport (periplasm)
   L-Aspartate [periplasm] + H+ [periplasm] => L-Aspartate [cytosol] + H+ [cytosol]
   Genes: WP_025022083.1

17. D-alanine transport in via proton symport (periplasm)
   D-Alanine [periplasm] + H+ [periplasm] => D-Alanine [cytosol] + H+ [cytosol]
   Genes: WP_025022562.1

18. D-arabinose transport via proton antiport (periplasm)
   H+ [periplasm] + D Arabinose [cytosol] => H+ [cytosol] + D Arabinose [periplasm]
   Genes: WP_025021715.1

19. D-serine transport in via proton symport (periplasm)
   H+ [periplasm] + D-Serine [periplasm] => H+ [cytosol] + D-Serine [cytosol]
   Genes: WP_025022562.1

20. D-gluconate transport via proton symport, reversible (periplasm)
   D-Gluconate [periplasm] + H+ [periplasm] <=> D-Gluconate [cytosol] + H+ [cytosol]
   Genes: WP_025022917.1

21. D-glucose transport in via proton symport (periplasm)
   D-Glucose [periplasm] + H+ [periplasm] => D-Glucose [cytosol] + H+ [cytosol]
   Genes: WP_025022985.1 or WP_035520238.1

22. L-glutamate transport via proton symport, reversible (periplasm)
   L-Glutamate [periplasm] + H+ [periplasm] <=> L-Glutamate [cytosol] + H+ [cytosol]
   Genes: WP_025022083.1

23. Glycine transport in via proton symport (periplasm)
   Glycine [periplasm] + H+ [periplasm] => Glycine [cytosol] + H+ [cytosol]
   Genes: WP_025022562.1

24. H2O transport via diffusion (periplasm)
   H2O [periplasm] <=> H2O [cytosol]
   Genes: none (spontaneous)

25. L-lysine transport in via proton symport (periplasm)
   H+ [periplasm] + L-Lysine [periplasm] => H+ [cytosol] + L-Lysine [cytosol]
   Genes: WP_025022780.1

26. Melibiose transport in via antiport (periplasm)
   Melibiose [cytosol] + H+ [periplasm] => H+ [cytosol] + Melibiose [periplasm]

27. S-methylmethionine permease (periplasm)
   H+ [periplasm] + S-Methyl-L-methionine [periplasm] => H+ [cytosol] + S-Methyl-L-methionine [cytosol]
   Genes: WP_025022814.1

28. Phosphatidate transport via ABC system (n-C14:0, periplasm)
   ATP [cytosol] + H2O [cytosol] + 1,2-ditetradecanoyl-sn-glycerol 3-phosphate [cytosol] => ADP [cytosol] + H+ [cytosol] + Phosphate [cytosol] + 1,2-ditetradecanoyl-sn-glycerol 3-phosphate [periplasm]
   Genes: WP_025022420.1 or WP_025022421.1 or WP_025022670.1

29. Phosphatidate transport via ABC system (n-C16:0, periplasm)
   ATP [cytosol] + H2O [cytosol] + 1,2-dihexadecanoyl-sn-glycerol 3-phosphate [cytosol] => ADP [cytosol] + H+ [cytosol] + Phosphate [cytosol] + 1,2-dihexadecanoyl-sn-glycerol 3-phosphate [periplasm]
   Genes: WP_025022420.1 or WP_025022421.1 or WP_025022670.1

30. Phosphatidate transport via ABC system (n-C18:0, periplasm)
   ATP [cytosol] + H2O [cytosol] + 1,2-dioctadecanoyl-sn-glycerol 3-phosphate [cytosol] => ADP [cytosol] + H+ [cytosol] + Phosphate [cytosol] + 1,2-dioctadecanoyl-sn-glycerol 3-phosphate [periplasm]
   Genes: WP_025022420.1 or WP_025022421.1 or WP_025022670.1

31. Phosphatidate transport via ABC system (n-C18:1, periplasm)
   ATP [cytosol] + H2O [cytosol] + 1,2-dioctadec-11-enoyl-sn-glycerol 3-phosphate [cytosol] => ADP [cytosol] + H+ [cytosol] + Phosphate [cytosol] + 1,2-dioctadec-11-enoyl-sn-glycerol 3-phosphate [periplasm]
   Genes: WP_025022420.1 or WP_025022421.1 or WP_025022670.1

32. Phosphatidylethanolamine transport via ABC system (n-C14:0, periplasm)
   ATP [cytosol] + H2O [cytosol] + Phosphatidylethanolamine (ditetradecanoyl, n-C14:0) [cytosol] => ADP [cytosol] + H+ [cytosol] + Phosphate [cytosol] + Phosphatidylethanolamine (ditetradecanoyl, n-C14:0) [periplasm]
   Genes: WP_025022420.1 or WP_025022421.1 or WP_025022670.1

33. Phosphatidylethanolamine transport via ABC system (n-C14:1, periplasm)
   ATP [cytosol] + H2O [cytosol] + Phosphatidylethanolamine (ditetradec-7-enoyl, n-C14:1) [cytosol] => ADP [cytosol] + H+ [cytosol] + Phosphate [cytosol] + Phosphatidylethanolamine (ditetradec-7-enoyl, n-C14:1) [periplasm]
   Genes: WP_025022420.1 or WP_025022421.1 or WP_025022670.1

34. Phosphatidylethanolamine transport via ABC system (n-C16:0, periplasm)
   ATP [cytosol] + H2O [cytosol] + Phosphatidylethanolamine (dihexadecanoyl, n-C16:0) [cytosol] => ADP [cytosol] + H+ [cytosol] + Phosphate [cytosol] + Phosphatidylethanolamine (dihexadecanoyl, n-C16:0) [periplasm]
   Genes: WP_025022420.1 or WP_025022421.1 or WP_025022670.1

35. Phosphatidylethanolamine transport via ABC system (n-C16:1, periplasm)
   ATP [cytosol] + H2O [cytosol] + Phosphatidylethanolamine (dihexadec-9enoyl, n-C16:1) [cytosol] => ADP [cytosol] + H+ [cytosol] + Phosphate [cytosol] + Phosphatidylethanolamine (dihexadec-9enoyl, n-C16:1) [periplasm]
   Genes: WP_025022420.1 or WP_025022421.1 or WP_025022670.1

36. Phosphatidylethanolamine transport via ABC system (n-C18:0, periplasm)
   ATP [cytosol] + H2O [cytosol] + Phosphatidylethanolamine (dioctadecanoyl, n-C18:0) [cytosol] => ADP [cytosol] + H+ [cytosol] + Phosphate [cytosol] + Phosphatidylethanolamine (dioctadecanoyl, n-C18:0) [periplasm]
   Genes: WP_025022420.1 or WP_025022421.1 or WP_025022670.1

37. Phosphatidylethanolamine transport via ABC system (n-C18:1, periplasm)
   ATP [cytosol] + H2O [cytosol] + Phosphatidylethanolamine (dioctadec-11-enoyl, n-C18:1) [cytosol] => ADP [cytosol] + H+ [cytosol] + Phosphate [cytosol] + Phosphatidylethanolamine (dioctadec-11-enoyl, n-C18:1) [periplasm]
   Genes: WP_025022420.1 or WP_025022421.1 or WP_025022670.1

38. Phosphatidylglycerophosphate transport via ABC system (n-C12:0, periplasm)
   ATP [cytosol] + H2O [cytosol] + Phosphatidylglycerophosphate (didodecanoyl, n-C12:0) [cytosol] => ADP [cytosol] + H+ [cytosol] + Phosphate [cytosol] + Phosphatidylglycerophosphate (didodecanoyl, n-C12:0) [periplasm]
   Genes: WP_025022420.1 or WP_025022421.1 or WP_025022670.1

39. Phosphatidylglycerophosphate transport via ABC system (n-C16:0, periplasm)
   ATP [cytosol] + H2O [cytosol] + Phosphatidylglycerophosphate (dihexadecanoyl, n-C16:0) [cytosol] => ADP [cytosol] + H+ [cytosol] + Phosphate [cytosol] + Phosphatidylglycerophosphate (dihexadecanoyl, n-C16:0) [periplasm]
   Genes: WP_025022420.1 or WP_025022421.1 or WP_025022670.1

40. Phosphatidylglycerophosphate transport via ABC system (n-C16:1, periplasm)
   ATP [cytosol] + H2O [cytosol] + Phosphatidylglycerophosphate (dihexadec-9-enoyl, n-C16:1) [cytosol] => ADP [cytosol] + H+ [cytosol] + Phosphate [cytosol] + Phosphatidylglycerophosphate (dihexadec-9-enoyl, n-C16:1) [periplasm]
   Genes: WP_025022420.1 or WP_025022421.1 or WP_025022670.1

41. Salicin transport via PEPPyr  periplasm
   Phosphoenolpyruvate [cytosol] + Salicin [periplasm] => Pyruvate [cytosol] + Salicin 6-phosphate [cytosol]

42. Glutathione export via ABC system (cytoplasm to periplasm)
   ATP [cytosol] + Reduced glutathione [cytosol] + H2O [cytosol] => ADP [cytosol] + H+ [cytosol] + Phosphate [cytosol] + Reduced glutathione [periplasm]
   Genes: WP_025022671.1

43. Reduced glutathione via ABC system (periplasm)
   ATP [cytosol] + H2O [cytosol] + Reduced glutathione [periplasm] => ADP [cytosol] + Reduced glutathione [cytosol] + H+ [cytosol] + Phosphate [cytosol]

Subsystem: Transport, Inner Membrane